L-lysine degradation via saccharopine pathway in Rickettsia rickettsii str. 'Sheila Smith'

Class: Amino-acid degradation. Proteins placed by automatic annotation (unreviewed entries).

Sub-pathway: glutaryl-CoA from L-lysine
Step 6 of 6: dihydrolipoyllysine-residue succinyltransferase (EC 2.3.1.61). Genes: A1G_01290 (A0A0H3AWG1)
  N(6)-[(R)-dihydrolipoyl]-L-lysyl-[protein] + succinyl-CoA = N(6)-[(R)-S(8)-succinyldihydrolipoyl]-L-lysyl-[protein] + CoA [RHEA:15213]
